Organism: Streptosporangium minutum. Proteins placed by automatic annotation (unreviewed entries).

Member: UDP-glucose--hexose-1-phosphate uridylyltransferase (EC 2.7.7.12). Genes: CA984_12020 (A0A243RQD9)
  alpha-D-galactose 1-phosphate + UDP-alpha-D-glucose = alpha-D-glucose 1-phosphate + UDP-alpha-D-galactose [RHEA:13989]
Member: UDP-glucose 4-epimerase (EC 5.1.3.2). Genes: CA984_38985 (A0A243QVA8)
  UDP-alpha-D-glucose = UDP-alpha-D-galactose [RHEA:22168]

Pathway: galactose metabolism (carbohydrate metabolism) in Streptosporangium minutum.
